A KEGG organism pathway
Organism: Streptomyces albus (Prokaryotes > Bacteria > Actinomycetota > Streptomyces)
Derived from the reference map by orthology, which does not show that the pathway is active here.

[Genes]
  SLNWT_6254: AAA-family ATPase [K13527]
  SLNWT_6260: proteasome, alpha subunit [K03432; EC 3.4.25.1]
  SLNWT_6259: 20S proteasome subunit beta precursor [K03433; EC 3.4.25.1]

This pathway is Proteasome - Streptomyces albus.
KEGG pathway sals03050
Class: Genetic Information Processing > Folding, sorting and degradation
